mevalonate pathway I

Organism: Populus trichocarpa
Source: PoplarCyc Gramene table (computationally predicted pathway/genome database)

Identifier: PWY-922
Synonyms: isoprenoid pathway; MVA pathway; isopentenyl diphosphate biosynthesis; dimethylallyl diphosphate biosynthesis
Pathway class: Mevalonate Pathways
Linked pathways: 3-methylbut-3-en-1-yl diphosphate -> geranyl diphosphate biosynthesis; acetyl-CoA -> acetyl-CoA biosynthesis I (pyruvate dehydrogenase complex); prenyl diphosphate -> trans, trans-farnesyl diphosphate biosynthesis; (2E,6E)-farnesyl diphosphate -> superpathway of ergosterol biosynthesis I
Evidence in the reference record: computational

Summary (from the reference record of this pathway):
General Information: The biosynthesis of 3-methylbut-3-en-1-yl diphosphate (IPP) occurs via two distinct routes: the mevalonate pathway I (MVA pathway, this pathway) and the methylerythritol phosphate pathway (MEP pathway). In the former, IPP is synthesized from the condensation of three acetyl-CoA molecules; General background: The biosynthesis of isopentenyl pyrophosphate (IPP) occurs via two distinct routes: the mevalonate pathway (MVA pathway, this pathway) and the methylerythritol phosphate pathway (MEP pathway) [PMID 10584331]. In the former, IPP is synthesized from the condensation of three acetyl-CoA molecules; in contrast the MEP pathway occurs via the condensation of pyruvate and D-glyceraldehyde 3-phosphate. For many years, the MVA pathway was considered to be the sole source of IPP in all living organisms, however, several inconsistencies led to the discovery of the MEP pathway in bacteria and plants. In the latter the MVA pathway is located in the cytosol whilst the MEP pathway is found in plastids [PMID 12735695]. In eukaryotic cells, the mevalonate pathway leads to plant sterol biosynthesis, superpathway of ergosterol biosynthesis I and dolichols via the formation of farnesyl diphosphate (FPP). IPP from this pathway is also used to synthesize cytosolic geranylgeranyl diphosphate (GGPP) which is used (along with FPP) for the prenylation of proteins. In plants, the mevalonate pathway is also a source of isoprene units for the biosynthesis of a variety of terpenoids (cytokinins, brassinosteroids, sesquiterpenes, polyprenoids). However, the MVA pathway appears not to function independently from the MEP pathway but rather interacts through metabolic cross-talk [PMID 12736259]. About the pathway: This pathway described as mevalonat pathway displays the enzymatic steps that lead to mevalonate and the further conversion towards dimethylallyl pyrophosphate (DMPP) one of the crucial intermediates that give rise to several terpenoid and plant hormone pathways. Most of the enzymes characterized in Arabidopsis thaliana from this pathway have been demonstrated to be fully functional, largely through functional complementation of bacterial and yeast mutant strains. The first enzyme of the pathway, i.e. acetoacetyl (AcAc)-CoA thiolase (AACT; EC 2.3.1.9) that catalyzes the condensation of two acetyl-CoA to form acetoacetyl-CoA has not yet been identified in Arabidopsis. The following enzyme hydroxymethylglutaryl-CoA synthase (HMGS) catalyzes the formation of the thermodynamically favourable aldol condensation of one molecule of AcAc-CoA with acetyl-CoA to form one molecule of S-HMG-CoA [PMID 8566777]. The proposal that the conversion from acetyl-CoA to hydroxymethylglutaryl-CoA comprising two enzymatic steps is carried out by a single enzyme [PMID 1685759] [PMID 8123686] was not confirmed as the yeast mutant deficient in acetoacetyl-CoA thiolase could not be functionally complemented. The isolation and characterization of hydroxymethylglutaryl-CoA synthase from Brassica juncea indicates that those conversions are conducted by two independent proteins [PMID 15233626]. The last enzymatic step to form mevalonate is accomplished by hydroxymethylglutaryl-CoA (HMG-CoA) reductase, which are encoded in Arabidopsis by two genes HMG1 and HMG2 from which HMG1 forms two isoforms, HMGR1S and HMGR1L [PMID 10333388]. The enzyme is located within the Endoplasmatic Reticulum (ER) but has also been found within new and so far unidentified vesicular structures in the cytoplasm and within the vacuole of differentiated cotyledon cells [PMID 15618432]. The remaining steps towards DMPP comprise two phosphorylation steps to convert mevalonate to mevalonate-5-diphosphate [PMID 7958957] [PMID 10794536]. Following the ATP-dependent decarboxylation of mevalonate-5-diphosphate to generate isopentenyl-pyrophosphate (IPP) [PMID 10344201] the final enzyme of the pathway, isopentenyl-diphosphate delta-isomerase encoded by two genes (IPP1, IPP2) forms dimethylallyl pyrophosphate (DMPP) [PMID 9484444].

Steps:
1. 2 acetyl-CoA <=> acetoacetyl-CoA + coenzyme A (EC 2.3.1.16, 2.3.1.9; ACETYL-COA-ACETYLTRANSFER-RXN)
   enzyme: acetyl-CoA C-acetyltransferase, encoded by GDPS-52987, GDPS-46796
2. acetoacetyl-CoA + H2O + acetyl-CoA => H+ + coenzyme A + (S)-3-hydroxy-3-methylglutaryl-CoA (EC 2.3.3.10; HYDROXYMETHYLGLUTARYL-COA-SYNTHASE-RXN)
   enzyme: hydroxymethylglutaryl-CoA synthase, encoded by GDPS-48090, GDPS-53518, GDPS-46902
3. 2 H+ + 2 NADPH + (S)-3-hydroxy-3-methylglutaryl-CoA <=> 2 NADP+ + coenzyme A + (R)-mevalonate (EC 1.1.1.34; 1.1.1.34-RXN)
   enzyme: hydroxymethylglutaryl-CoA reductase (NADPH), encoded by GDPS-52188, GDPS-49268, GDPS-49846, GDPS-47786, GDPS-49680, GDPS-48013
4. (R)-mevalonate + ATP <=> H+ + (R)-5-phosphomevalonate + ADP (EC 2.7.1.36; MEVALONATE-KINASE-RXN)
   enzyme: mevalonate kinase, encoded by GDPS-52387, GDPS-52471, GDPS-50168
5. (R)-5-phosphomevalonate + ATP <=> (R)-mevalonate diphosphate + ADP (EC 2.7.4.2; PHOSPHOMEVALONATE-KINASE-RXN)
   enzyme: phosphomevalonate kinase, encoded by GDPS-53976, GDPS-53027, GDPS-53026
6. (R)-mevalonate diphosphate + ATP => phosphate + CO2 + 3-methylbut-3-en-1-yl diphosphate + ADP (EC 4.1.1.33; DIPHOSPHOMEVALONTE-DECARBOXYLASE-RXN)
   enzyme: diphosphomevalonate decarboxylase, encoded by GDPS-46696, GDPS-47454
7. 3-methylbut-3-en-1-yl diphosphate <=> prenyl diphosphate (EC 5.3.3.2; IPPISOM-RXN)
   enzyme: isopentenyl-diphosphate Δ-isomerase, encoded by GDPS-50997, GDPS-46919

Genes (21): GDPS-52987, GDPS-46796, GDPS-48090, GDPS-53518, GDPS-46902, GDPS-52188, GDPS-49268, GDPS-49846, GDPS-47786, GDPS-49680, GDPS-48013, GDPS-52387, GDPS-52471, GDPS-50168, GDPS-53976, GDPS-53027, GDPS-53026, GDPS-46696, GDPS-47454, GDPS-50997, GDPS-46919
